Organism: Nocardioides zhouii. Proteins placed by automatic annotation (unreviewed entries).

Sub-pathway: dimethylallyl diphosphate from (2E)-4-hydroxy-3-methylbutenyl diphosphate
Step 1 of 1: 4-hydroxy-3-methylbut-2-enyl diphosphate reductase (EC 1.17.7.4). Genes: ispH (EUA94_06005, A0A4Q2T493)
  isopentenyl diphosphate + 2 oxidized [2Fe-2S]-[ferredoxin] + H2O = (2E)-4-hydroxy-3-methylbut-2-enyl diphosphate + 2 reduced [2Fe-2S]-[ferredoxin] + 2 H(+) [RHEA:24488]
  dimethylallyl diphosphate + 2 oxidized [2Fe-2S]-[ferredoxin] + H2O = (2E)-4-hydroxy-3-methylbut-2-enyl diphosphate + 2 reduced [2Fe-2S]-[ferredoxin] + 2 H(+) [RHEA:24825]

Sub-pathway: dimethylallyl diphosphate from isopentenyl diphosphate
Step 1 of 1: isopentenyl-diphosphate Delta-isomerase (EC 5.3.3.2). Genes: idi (EUA94_04530, A0A4Q2TAH7)
  isopentenyl diphosphate = dimethylallyl diphosphate [RHEA:23284]

Pathway: dimethylallyl diphosphate biosynthesis (isoprenoid biosynthesis) in Nocardioides zhouii.
